Formation of a pool of free 40S subunits

Organism: Canis familiaris
Source: Reactome R-CFA-72689

Inferred computationally, by protein orthology, from the curated human pathway; names of forms and residue numbers follow that pathway's proteins.

Parent pathway: Cap-dependent Translation Initiation

Steps in order:

Step 1. Release of 40S and 60S subunits from the 80S ribosome
80S ribosome + LOC119868752 → 40S ribosomal complex + LOC119868752 + 60S ribosomal complex
Compartment: cytosol
Where:
  80S ribosome = complex of 40S ribosomal complex, 60S ribosomal complex
  40S ribosomal complex = complex of RPS24 (LOC100855538), RPS16, RPS3A, RPS8, RPS7, RPS15, Ghost homologue of 18S rRNA, Homologues of RPS21, RPS11, RPS25, RPS18, RPS27,RPS27L, RPS2(1-293), RPS9, RPS26, RPS12, RPS23, A0A8I3P446, RPS4X,RPS4Y1,RPS4Y2, RPS19, RPS3, RPS28, RPS14, RPS13, RPS27A(77-156) homologue A0A8I3NUE4, Homologues of RPS6, Homologues of RPS10, RPSA, RPS29, LOC106559461, A0A8I3PTD7, LOC119865194, RPS5
  Homologues of RPS21 = any of RPS21 (LOC119876172), LOC100856611
  RPS27,RPS27L = any of A0A8I3Q4U6, A0A8I3S6U7
  RPS4X,RPS4Y1,RPS4Y2 = any of A0A8I3NM91(2-263), Homologues of RPS4Y1
  Homologues of RPS4Y1 = any of LOC102154781, A0A8I3NM91(1-263), RPS4X
  Homologues of RPS6 = any of RPS6, A0A8I3PIQ0
  Homologues of RPS10 = any of A0A8I3PC62, RPS10
  60S ribosomal complex = complex of RPL34, Homologues of RPL23A, Homologues of RPL32, RPL36, RPL18A, RPL13, RPL12, Ghost homologue of RPL37A, Homologues of RPL15, RPL7A, LOC106558335, RPL28, Homologues of RPL4, RPL22,RPL22L1, RPL7, RPL13A, Homologues of RPL27A, RPL6, RPL3,RPL3L, RPLP2, RPLP0, RPL35, RPL35A, A0A8I3PFZ3, RPL8, RPL10A, RPL14, RPL27, Ghost homologue of 5S rRNA, RPL38, LOC608703, RPL39,RPL39L, A0A8I3RZN9, A0A8I3N6Y5, Ghost homologue of 5.8S rRNA, Ghost homologue of RPL41, RPL24, Ghost homologue of 28S rRNA, RPL36A,RPL36AL, RPL30, LOC119876347, RPL19, RPL23, LOC608750, RPL9, A0A8I3MYT3, RPL18, RPL10,RPL10L, RPLP1, A0A8I3N0Y6
  Homologues of RPL23A = any of A0A8I3MME4, A0A8I3PTV2, A0A8I3Q2V8, LOC106558887
  Homologues of RPL32 = any of A0A8I3N5A6, A0A8I3RZY1, RPL32
  Homologues of RPL15 = any of RPL15
  Homologues of RPL4 = any of LOC119877541, LOC100856765
  RPL22,RPL22L1 = any of RPL22, RPL22L1
  Homologues of RPL27A = any of LOC106559080(2-148), LOC119877482(2-148)
  RPL3,RPL3L = any of RPL3, RPL3L
  RPL39,RPL39L = any of A0A8I3PEN2, Homologues of RPL39L
  Homologues of RPL39L = any of LOC119870509, LOC119873878
  RPL36A,RPL36AL = any of Homologues of RPL36A, Homologues of RPL36AL
  Homologues of RPL36A = any of RPL36AL(2-106), LOC119868317(2-106), RPL36A
  Homologues of RPL36AL = any of LOC100687687, RPL36AL(1-106), LOC102157323, LOC119868317(1-106), LOC610388, LOC102155800, Rpl36a
  RPL10,RPL10L = any of RPL10, RPL10L
Next: step 2
Leads on, in another pathway, to: The 60S subunit joins the translation initiation complex (in GTP hydrolysis and joining of the 60S ribosomal subunit)

Step 2. eIF3 and eIF1A bind to the 40S subunit
40S ribosomal complex + LOC119868752 + eIF3 subunits complex → 40S:eIF3:eIF1A
Compartment: cytosol
Where:
  eIF3 subunits complex = complex of EIF3E, EIF3K, EIF3F, EIF3B, EIF3H, EIF3G, EIF3A, EIF3J, EIF3I, EIF3L, EIF3M, EIF3C, EIF3D
  40S:eIF3:eIF1A = complex of 40S ribosomal complex, LOC119868752, eIF3 subunits complex
PMID: 592399, 6901506, 12493757, 641056, 429297
Leads on, in another pathway, to: Formation of the ternary complex, and subsequently, the 43S complex

Participating genes (115): A0A8I3MME4, A0A8I3MYT3, A0A8I3N0Y6, A0A8I3N5A6, A0A8I3N6Y5, A0A8I3NM91, A0A8I3NUE4, A0A8I3P446, A0A8I3PC62, A0A8I3PEN2, A0A8I3PFZ3, A0A8I3PIQ0, A0A8I3PTD7, A0A8I3PTV2, A0A8I3Q2V8, A0A8I3Q4U6, A0A8I3RZN9, A0A8I3RZY1, A0A8I3S6U7, EIF3A, EIF3B, EIF3C, EIF3D, EIF3E, EIF3F, EIF3G, EIF3H, EIF3I, EIF3J, EIF3K, EIF3L, EIF3M, LOC100687687, LOC100855538, LOC100856611, LOC100856765, LOC102154781, LOC102155800, LOC102157323, LOC106558335, LOC106558887, LOC106559080, LOC106559461, LOC119865194, LOC119868317, LOC119868752, LOC119870509, LOC119873878, LOC119876172, LOC119876347, LOC119877482, LOC119877541, LOC608703, LOC608750, LOC610388, RPL10, RPL10A, RPL10L, RPL12, RPL13, RPL13A, RPL14, RPL15, RPL18, RPL18A, RPL19, RPL22, RPL22L1, RPL23, RPL24, RPL27, RPL28, RPL3, RPL30, RPL32, RPL34, RPL35, RPL35A, RPL36, RPL36AL, RPL38, RPL3L, RPL6, RPL7, RPL7A, RPL8, RPL9, RPLP0, RPLP1, RPLP2, RPS10, RPS11, RPS12, RPS13, RPS14, RPS15, RPS16, RPS18, RPS19, RPS2, RPS23, RPS25, RPS26, RPS28, RPS29, RPS3, RPS3A, RPS4X, RPS5, RPS6, RPS7, RPS8, RPS9, RPSA, Rpl36a